Organism: Acromyrmex charruanus. Proteins placed by automatic annotation (unreviewed entries).

Sub-pathway: 5-amino-1-(5-phospho-D-ribosyl)imidazole from N(2)-formyl-N(1)-(5-phospho-D-ribosyl)glycinamide
Step 1 of 2: phosphoribosylformylglycinamidine synthase (EC 6.3.5.3). Genes: Ade2 (G6Z76_0000871, A0A836FYY0)
  N(2)-formyl-N(1)-(5-phospho-beta-D-ribosyl)glycinamide + L-glutamine + ATP + H2O = 2-formamido-N(1)-(5-O-phospho-beta-D-ribosyl)acetamidine + L-glutamate + ADP + phosphate + H(+) [RHEA:17129]
Step 2 of 2: phosphoribosylformylglycinamidine cyclo-ligase (EC 6.3.3.1); phosphoribosylamine--glycine ligase (EC 6.3.4.13); phosphoribosylglycinamide formyltransferase 1 (EC 2.1.2.2). Genes: Gart (G6Z76_0012321, A0A836G9K8)
  2-formamido-N(1)-(5-O-phospho-beta-D-ribosyl)acetamidine + ATP = 5-amino-1-(5-phospho-beta-D-ribosyl)imidazole + ADP + phosphate + H(+) [RHEA:23032]
  5-phospho-beta-D-ribosylamine + glycine + ATP = N(1)-(5-phospho-beta-D-ribosyl)glycinamide + ADP + phosphate + H(+) [RHEA:17453]
  N(1)-(5-phospho-beta-D-ribosyl)glycinamide + (6R)-10-formyltetrahydrofolate = N(2)-formyl-N(1)-(5-phospho-beta-D-ribosyl)glycinamide + (6S)-5,6,7,8-tetrahydrofolate + H(+) [RHEA:15053]

Sub-pathway: 5-amino-1-(5-phospho-D-ribosyl)imidazole-4-carboxamide from 5-amino-1-(5-phospho-D-ribosyl)imidazole-4-carboxylate
Step 2 of 2: adenylosuccinate lyase (EC 4.3.2.2). Genes: Adsl (G6Z76_0007086, A0A836K857)
  (2S)-2-[5-amino-1-(5-phospho-beta-D-ribosyl)imidazole-4-carboxamido]succinate = 5-amino-1-(5-phospho-beta-D-ribosyl)imidazole-4-carboxamide + fumarate [RHEA:23920]
  N(6)-(1,2-dicarboxyethyl)-AMP = fumarate + AMP [RHEA:16853]

Sub-pathway: IMP from 5-formamido-1-(5-phospho-D-ribosyl)imidazole-4-carboxamide
Step 1 of 1: IMP cyclohydrolase (EC 3.5.4.10); phosphoribosylaminoimidazolecarboxamide formyltransferase (EC 2.1.2.3). Genes: Atic (G6Z76_0000523, A0A836GS49)
  IMP + H2O = 5-formamido-1-(5-phospho-D-ribosyl)imidazole-4-carboxamide [RHEA:18445]
  (6R)-10-formyltetrahydrofolate + 5-amino-1-(5-phospho-beta-D-ribosyl)imidazole-4-carboxamide = 5-formamido-1-(5-phospho-D-ribosyl)imidazole-4-carboxamide + (6S)-5,6,7,8-tetrahydrofolate [RHEA:22192]
  10-formyldihydrofolate + 5-amino-1-(5-phospho-beta-D-ribosyl)imidazole-4-carboxamide = 5-formamido-1-(5-phospho-D-ribosyl)imidazole-4-carboxamide + 7,8-dihydrofolate [RHEA:59144]

Sub-pathway: N(1)-(5-phospho-D-ribosyl)glycinamide from 5-phospho-alpha-D-ribose 1-diphosphate
Step 1 of 2: amidophosphoribosyltransferase (EC 2.4.2.14). Genes: Prat (G6Z76_0000558, A0A836G0R4)
  5-phospho-beta-D-ribosylamine + L-glutamate + diphosphate = 5-phospho-alpha-D-ribose 1-diphosphate + L-glutamine + H2O [RHEA:14905]

Not placed at a step:
Other members. Genes: Ade5 (G6Z76_0000557, A0A836GAA9)

Pathway: IMP biosynthesis via de novo pathway (purine metabolism) in Acromyrmex charruanus.
